Organism: Triticum urartu
Source: PlantRegMap
Method: promoter scan with the factor's binding motif, no further support

Genes with the motif in their promoter (328):
EPlTURG00000000130 EPlTURG00000000349 EPlTURG00000000850 EPlTURG00000000924 EPlTURG00000000971 EPlTURG00000001142 EPlTURG00000001222 EPlTURG00000001478 EPlTURG00000002090 EPlTURG00000002261 EPlTURG00000002286 EPlTURG00000002394 TRIUR3_00054 TRIUR3_00057 TRIUR3_00327 TRIUR3_00377 TRIUR3_00412 TRIUR3_00415 TRIUR3_00448 TRIUR3_00484 TRIUR3_00603 TRIUR3_00651 TRIUR3_00803 TRIUR3_00862 TRIUR3_01141
TRIUR3_01265 TRIUR3_01548 TRIUR3_01717 TRIUR3_01875 TRIUR3_01958 TRIUR3_01967 TRIUR3_02316 TRIUR3_02396 TRIUR3_02441 TRIUR3_02706 TRIUR3_02707 TRIUR3_02955 TRIUR3_03057 TRIUR3_03152 TRIUR3_03198 TRIUR3_03317 TRIUR3_03324 TRIUR3_03358 TRIUR3_03362 TRIUR3_03438 TRIUR3_03472 TRIUR3_03722 TRIUR3_03794 TRIUR3_03899 TRIUR3_04105
TRIUR3_04126 TRIUR3_04262 TRIUR3_04411 TRIUR3_04620 TRIUR3_04739 TRIUR3_04857 TRIUR3_04924 TRIUR3_05120 TRIUR3_05202 TRIUR3_05357 TRIUR3_05384 TRIUR3_05385 TRIUR3_05442 TRIUR3_05461 TRIUR3_05646 TRIUR3_05668 TRIUR3_05670 TRIUR3_05712 TRIUR3_05714 TRIUR3_05729 TRIUR3_05833 TRIUR3_05881 TRIUR3_05891 TRIUR3_06072 TRIUR3_06163
TRIUR3_06206 TRIUR3_06207 TRIUR3_06218 TRIUR3_06428 TRIUR3_06544 TRIUR3_06585 TRIUR3_06586 TRIUR3_06626 TRIUR3_06968 TRIUR3_07034 TRIUR3_07304 TRIUR3_07398 TRIUR3_07692 TRIUR3_07748 TRIUR3_07798 TRIUR3_08182 TRIUR3_08388 TRIUR3_08451 TRIUR3_08490 TRIUR3_08500 TRIUR3_08803 TRIUR3_08850 TRIUR3_09083 TRIUR3_09093 TRIUR3_09150
TRIUR3_09622 TRIUR3_09697 TRIUR3_09803 TRIUR3_09867 TRIUR3_09885 TRIUR3_10100 TRIUR3_10367 TRIUR3_10430 TRIUR3_10742 TRIUR3_10906 TRIUR3_11231 TRIUR3_11270 TRIUR3_11271 TRIUR3_11311 TRIUR3_11314 TRIUR3_11342 TRIUR3_11519 TRIUR3_11616 TRIUR3_11617 TRIUR3_11667 TRIUR3_11735 TRIUR3_11884 TRIUR3_12066 TRIUR3_12129 TRIUR3_12133
TRIUR3_12469 TRIUR3_12478 TRIUR3_12605 TRIUR3_13244 TRIUR3_13264 TRIUR3_13285 TRIUR3_13368 TRIUR3_13384 TRIUR3_13415 TRIUR3_13450 TRIUR3_13466 TRIUR3_13467 TRIUR3_13518 TRIUR3_13724 TRIUR3_13984 TRIUR3_14232 TRIUR3_14370 TRIUR3_14423 TRIUR3_14641 TRIUR3_14744 TRIUR3_14928 TRIUR3_15086 TRIUR3_15109 TRIUR3_15161 TRIUR3_15204
TRIUR3_15509 TRIUR3_15551 TRIUR3_15702 TRIUR3_15708 TRIUR3_15800 TRIUR3_15807 TRIUR3_15850 TRIUR3_15867 TRIUR3_16167 TRIUR3_16350 TRIUR3_16646 TRIUR3_16765 TRIUR3_16943 TRIUR3_17439 TRIUR3_17452 TRIUR3_17555 TRIUR3_17691 TRIUR3_17746 TRIUR3_17832 TRIUR3_17908 TRIUR3_18159 TRIUR3_18294 TRIUR3_18383 TRIUR3_18420 TRIUR3_18483
TRIUR3_18485 TRIUR3_18514 TRIUR3_18535 TRIUR3_18537 TRIUR3_18572 TRIUR3_18945 TRIUR3_19006 TRIUR3_19165 TRIUR3_19356 TRIUR3_19501 TRIUR3_19534 TRIUR3_19549 TRIUR3_19565 TRIUR3_19659 TRIUR3_19811 TRIUR3_19960 TRIUR3_20007 TRIUR3_20289 TRIUR3_20292 TRIUR3_20514 TRIUR3_20524 TRIUR3_20535 TRIUR3_20637 TRIUR3_20675 TRIUR3_20795
TRIUR3_20816 TRIUR3_20867 TRIUR3_20922 TRIUR3_21008 TRIUR3_21369 TRIUR3_21383 TRIUR3_21405 TRIUR3_21676 TRIUR3_21847 TRIUR3_21861 TRIUR3_22035 TRIUR3_22098 TRIUR3_22294 TRIUR3_22463 TRIUR3_22560 TRIUR3_22608 TRIUR3_22716 TRIUR3_22723 TRIUR3_22989 TRIUR3_23310 TRIUR3_23338 TRIUR3_23418 TRIUR3_23509 TRIUR3_23544 TRIUR3_23545
TRIUR3_23763 TRIUR3_23846 TRIUR3_23856 TRIUR3_23877 TRIUR3_23961 TRIUR3_23987 TRIUR3_24237 TRIUR3_24264 TRIUR3_24273 TRIUR3_24295 TRIUR3_24319 TRIUR3_24386 TRIUR3_24547 TRIUR3_24698 TRIUR3_24984 TRIUR3_25063 TRIUR3_25118 TRIUR3_25143 TRIUR3_25187 TRIUR3_25261 TRIUR3_25430 TRIUR3_25451 TRIUR3_25457 TRIUR3_25522 TRIUR3_25618
TRIUR3_25678 TRIUR3_25744 TRIUR3_25851 TRIUR3_25940 TRIUR3_26211 TRIUR3_26225 TRIUR3_26274 TRIUR3_26352 TRIUR3_26592 TRIUR3_26673 TRIUR3_26748 TRIUR3_26910 TRIUR3_27157 TRIUR3_27381 TRIUR3_27434 TRIUR3_27587 TRIUR3_27794 TRIUR3_27931 TRIUR3_27975 TRIUR3_28166 TRIUR3_28250 TRIUR3_28429 TRIUR3_28459 TRIUR3_28500 TRIUR3_28569
TRIUR3_28664 TRIUR3_28906 TRIUR3_28992 TRIUR3_29111 TRIUR3_29246 TRIUR3_29417 TRIUR3_29426 TRIUR3_29593 TRIUR3_29899 TRIUR3_30065 TRIUR3_30074 TRIUR3_30124 TRIUR3_30356 TRIUR3_30438 TRIUR3_30590 TRIUR3_30611 TRIUR3_30657 TRIUR3_30680 TRIUR3_30785 TRIUR3_30843 TRIUR3_30921 TRIUR3_30993 TRIUR3_31051 TRIUR3_31217 TRIUR3_31258
TRIUR3_31675 TRIUR3_31743 TRIUR3_31788 TRIUR3_32008 TRIUR3_32096 TRIUR3_32285 TRIUR3_32346 TRIUR3_32385 TRIUR3_32626 TRIUR3_32813 TRIUR3_33392 TRIUR3_33577 TRIUR3_33873 TRIUR3_34034 TRIUR3_34054 TRIUR3_34120 TRIUR3_34236 TRIUR3_34281 TRIUR3_34291 TRIUR3_34345 TRIUR3_34390 TRIUR3_34486 TRIUR3_34529 TRIUR3_35110 TRIUR3_35247
TRIUR3_35268 TRIUR3_35362 TRIUR3_35438

Regulon: TRIUR3_23179 targets
